salidroside biosynthesis

Organism: Tarenaya hassleriana
Source: SpiderflowerCyc enzyme list, placed on PMN pathways by enzyme name (computationally predicted pathway/genome database)

Steps:
1. L-tyrosine + H+ => tyramine + CO2 (EC 4.1.1.28, 4.1.1.25; TYROSINE-DECARBOXYLASE-RXN)
   enzyme: tyrosine decarboxylase, encoded by LOC104820066, LOC104804035
2. tyramine + dioxygen + H2O => (4-hydroxyphenyl)acetaldehyde + ammonium + hydrogen peroxide (EC 1.4.3.4; RXN-5821)
   no enzyme is linked to this step in the database
3. H+ + (4-hydroxyphenyl)acetaldehyde + NADH => 4-tyrosol + NAD+ (EC 1.1.1.1; RXN3O-4113)
   no enzyme is linked to this step in the database
4. 4-tyrosol + UDP-α-D-glucose => salidroside + UDP + H+ (RXN-12370)
   enzyme: tyrosol UDP-glucosyltransferase, encoded by LOC104805783

Genes (3): LOC104820066, LOC104804035, LOC104805783

Identifier: PWY-6802
Pathway class: Secondary Metabolite Biosynthesis
Evidence in the reference record: computational

Summary (from the reference record of this pathway):
salidroside is an important pharmaceutical compound isolated from Rhodiola species. These species are mainly found in alpine regions of Asia and Scandinavia. salidroside is an adaptogen with medicinal properties such as anti-fatigue, anti-senescence and anti-radiation effects. Natural habitats are limiting for its continuous supply and the cultivation of this plant requires 4-5 years, therefore, alternate ways to produce salidroside have been explored using in vitro studies. salidroside is a phenylethanoid glycoside and is derived from phenylalanine or L-tyrosine. Over expression of PAL gene did not increase salidroside production as shown in this study [PMID 18426479]. salidroside production, using Rhodiola sachalinensis hairy roots induced by Agrobacterium rhizogenes gave promising yields. The optimal concentration of the precursors; tyrosol, phenylalanine and L-tyrosine along with elicitor concentration was established in this study [PMID 17329834]. salidroside is mainly found in the roots. The glycosylation of tyrosol is the final step of the biosynthesis of salidroside, the glycosyltransferases responsible for salidroside biosynthesis have been isolated [PMID 21497865] and [PMID 17333022]. The biosynthesis of tyrosol was worked out latter; its precursor was thought to be tyramine, which is synthesized from L-tyrosine. The isolation and over expression of a tyrosine decarboxylase resulted in the increase in tyrosol and salidroside production, indicating its role in the biosynthesis of salidroside [PMID 21538102]. Further, in this study [PMID 15227984] it has been shown that red light promotes salidroside production but decreases the plant biomass.
